Receptor: Q0IZA4
Organism: Oryza sativa Japonica Group

Ligands in cell-cell communication lists:
- Os01g0580200 (Beta-galactosidase 2): listed by PlantPhoneDB; from orthologs
- Os02g0161800: listed by PlantPhoneDB; from orthologs
- Os03g0165400 (Beta-galactosidase 5): listed by PlantPhoneDB; from orthologs
- Os03g0214000: listed by PlantPhoneDB; from orthologs
- Os04g0560400 (Putative alpha-L-fucosidase 1): listed by PlantPhoneDB; from orthologs
- Os06g0681600: listed by PlantPhoneDB; from orthologs
- Os12g0576600: listed by PlantPhoneDB; from orthologs
- Os12g0576700: listed by PlantPhoneDB; from orthologs